KDO(2)-lipid A biosynthesis in Pseudomonas flexibilis

Class: Glycolipid biosynthesis. Proteins placed by automatic annotation (unreviewed entries).

Sub-pathway: KDO(2)-lipid A from CMP-3-deoxy-D-manno-octulosonate and lipid IV(A)
Step 3 of 4: Kdo2-lipid IVA acyltransferase (EC 2.3.1.241). Genes: lpxL (PT85_01500, A0A0B3BUF9)
  an alpha-Kdo-(2->4)-alpha-Kdo-(2->6)-lipid IVA + a fatty acyl-[ACP] = an alpha-Kdo-(2->4)-alpha-Kdo-(2->6)-(acyl)-lipid IVA + holo-[ACP] [RHEA:69396]

Not placed at a step:
Other members. Genes: acpP (PT85_01895, A0A0B3BUM7)
